# Casp2
Organism: Rattus norvegicus (translated from human by orthology)
Evidence: text mining, prediction, high-throughput screens or automatic expansion of pathway diagrams; not curated as such by hand
Identifier: P55215
Protein name: Caspase-2

Text-mined or predicted regulation:
Cdk1 (Cyclin-dependent kinase 1) acts on Casp2 [REACH, Sparser; PMID 22980457, 33011746]
Camk2g acts on Casp2 [Sparser; PMID 22980457]
Ccnb1 acts on Casp2 [Sparser; PMID 33011746]
Tp53 (Cellular tumor antigen p53) induces transcription of Casp2 [ExTRI; PMID 16177095, 21859926]
A6IUK8 induces transcription of Casp2 [ExTRI; PMID 18611950]
Ppara (Peroxisome proliferator-activated receptor alpha) induces transcription of Casp2 [GEREDB; PMID 12663131]
Transcription factors without a cited paper, each regulates transcription of Casp2: A0A8I5ZMQ8, Egr1, Ets1, Fos, Foxa1, Foxp1, Gata2, Gata3, Spi1, Tfap2c [PAZAR, DoRothEA confidence D]; A0A8I6AE94 [ReMap, DoRothEA confidence D]; E2f4 [ENCODE-proximal, PAZAR, DoRothEA confidence D]; E2f6, Nrf1 [ENCODE-proximal]
Phosphorylation at Ser157 by Cdk1 [REACH, Sparser; PMID 22980457]; Camk2g [Sparser; PMID 22980457]
Phosphorylation at Ser164 by Cdk1 [REACH, Sparser; PMID 22980457]; Camk2g [Sparser; PMID 22980457]
Phosphorylation at Ser340 by Cdk1 [REACH, Sparser; PMID 22980457, 33011746]; Camk2g [Sparser; PMID 22980457]; Ccnb1 [Sparser; PMID 33011746]